Organism: Vitis vinifera. Proteins placed by automatic annotation (unreviewed entries).

Other members. Genes: VIT_15s0048g01230 (F6I355)

Pathway: phospholipid metabolism (lipid metabolism) in Vitis vinifera.
